Anaplerotic Reactions in Clostridium neonatale LCDC no 99 A 005
Subsystem of EMBL GEMs Clostridium neonatale LCDC no 99 A 005, a genome-scale metabolic model of Clostridium neonatale LCDC no 99 A 005. It holds 3 reactions and 2 genes.
The model file names no subsystems; reactions are grouped by the subsystem or pathway that their identifiers have in BiGG, VMH, KEGG or MetaCyc, so a group may be only a fragment of its pathway.

1. Malic enzyme (NAD), EC 1.1.1.39
   L-Malate + NAD+ → CO2 + NADH + Pyruvate  (cytosol)
   Genes: WP_058293257.1

2. Malic enzyme (NADP), EC 1.1.1.40
   L-Malate + NADP+ → CO2 + NADPH + Pyruvate  (cytosol)
   Genes: WP_058293257.1

3. Inorganic diphosphatase, EC 3.6.1.1
   H2O + Diphosphate → H+ + 2 Phosphate  (cytosol)
   Genes: WP_058296319.1